camalexin biosynthesis

Organism: Zea mays CML228
Source: MaizeGDB_E2P2_CML228 E2P2 pathway table (computationally predicted pathway/genome database)

Reaction steps:
1. L-tryptophan + dioxygen + NADPH => N-hydroxy-L-tryptophan + NADP+ + H2O (RXN-12061)
   no enzyme is linked to this step in the database
2. N-hydroxy-L-tryptophan + dioxygen + NADPH + H+ => N,N-dihydroxy-L-tryptophan + NADP+ + H2O (RXN-12062)
   no enzyme is linked to this step in the database
3. H+ + N,N-dihydroxy-L-tryptophan => (E)-indol-3-ylacetaldoxime + CO2 + H2O (RXN-12063; spontaneous)
4. (E)-indol-3-ylacetaldoxime => (indole-3-yl)acetonitrile + H2O (EC 4.99.1.6; RXN-1403)
   no enzyme is linked to this step in the database
5. (indole-3-yl)acetonitrile + glutathione + an oxidized electron carrier => 2-(glutathione-S-yl)-2-(1H-indol-3-yl)-acetonitrile + a reduced two electron carrier (EC 2.5.1; RXN-11663)
   enzyme: enzyme, encoded by Zm00022ab003010, Zm00022ab003030, Zm00022ab003040, Zm00022ab003050, Zm00022ab003280, Zm00022ab021320, Zm00022ab021340, Zm00022ab021460, Zm00022ab021470, Zm00022ab021480, Zm00022ab021490, Zm00022ab021510, Zm00022ab021520, Zm00022ab021530, Zm00022ab022140, Zm00022ab022190, Zm00022ab022210, Zm00022ab030340, Zm00022ab048630, Zm00022ab050830, Zm00022ab052600, Zm00022ab055180, Zm00022ab056940, Zm00022ab060350, Zm00022ab065920, Zm00022ab066650, Zm00022ab077780, Zm00022ab082880, Zm00022ab086340, Zm00022ab098530, Zm00022ab115420, Zm00022ab133550, Zm00022ab139770, Zm00022ab141240, Zm00022ab142460, Zm00022ab142470, Zm00022ab142480, Zm00022ab142490, Zm00022ab142510, Zm00022ab142520, Zm00022ab142530, Zm00022ab143710, Zm00022ab151030, Zm00022ab153580, Zm00022ab156010, Zm00022ab157630, Zm00022ab157640, Zm00022ab157650, Zm00022ab157660, Zm00022ab158600, Zm00022ab163820, Zm00022ab169050, Zm00022ab169090, Zm00022ab169830, Zm00022ab175400, Zm00022ab198270, Zm00022ab207130, Zm00022ab207850, Zm00022ab221170, Zm00022ab230340, Zm00022ab233340, Zm00022ab243020, Zm00022ab243580, Zm00022ab245420, Zm00022ab246870, Zm00022ab247770, Zm00022ab260560, Zm00022ab261030, Zm00022ab261040, Zm00022ab271260, Zm00022ab271630, Zm00022ab277190, Zm00022ab282100, Zm00022ab284620, Zm00022ab286080, Zm00022ab290120, Zm00022ab290220, Zm00022ab292800, Zm00022ab303260, Zm00022ab305250, Zm00022ab310820, Zm00022ab321500, Zm00022ab327190, Zm00022ab327200, Zm00022ab327780, Zm00022ab340490, Zm00022ab349210, Zm00022ab351400, Zm00022ab360480, Zm00022ab361690, Zm00022ab362730, Zm00022ab368820, Zm00022ab376000, Zm00022ab383370, Zm00022ab390460, Zm00022ab398840, Zm00022ab408160, Zm00022ab408170, Zm00022ab410090, Zm00022ab410110, Zm00022ab410120, Zm00022ab410130, Zm00022ab417390, Zm00022ab424500, Zm00022ab425710, Zm00022ab440620, Zm00022ab450050
6. 2-(glutathione-S-yl)-2-(1H-indol-3-yl)-acetonitrile + H2O => 2-(glycylcystein-S-yl)-2-(1H-indol-3-yl)-acetonitrile + L-glutamate (EC 3.4.19; RXN-11664)
   enzyme: enzyme, encoded by Zm00022ab053910, Zm00022ab100570, Zm00022ab189480, Zm00022ab209280, Zm00022ab219790
7. 2-(glycylcystein-S-yl)-2-(1H-indol-3-yl)-acetonitrile + H2O => 2-(cystein-S-yl)-2-(1H-indol-3-yl)-acetonitrile + glycine (EC 3.4.17; RXN-11665)
   no enzyme is linked to this step in the database
8. 2-(cystein-S-yl)-2-(1H-indol-3-yl)-acetonitrile + NADP+ => dihydrocamalexate + hydrogen cyanide + NADPH + 2 H+ (RXN-11666)
   no enzyme is linked to this step in the database
9. dihydrocamalexate + NADP+ + H+ => camalexin + CO2 + NADPH + H+ (RXN-8275)
   no enzyme is linked to this step in the database

Genes (112): Zm00022ab003010, Zm00022ab003030, Zm00022ab003040, Zm00022ab003050, Zm00022ab003280, Zm00022ab021320, Zm00022ab021340, Zm00022ab021460, Zm00022ab021470, Zm00022ab021480, Zm00022ab021490, Zm00022ab021510, Zm00022ab021520, Zm00022ab021530, Zm00022ab022140, Zm00022ab022190, Zm00022ab022210, Zm00022ab030340, Zm00022ab048630, Zm00022ab050830, Zm00022ab052600, Zm00022ab055180, Zm00022ab056940, Zm00022ab060350, Zm00022ab065920, Zm00022ab066650, Zm00022ab077780, Zm00022ab082880, Zm00022ab086340, Zm00022ab098530, Zm00022ab115420, Zm00022ab133550, Zm00022ab139770, Zm00022ab141240, Zm00022ab142460, Zm00022ab142470, Zm00022ab142480, Zm00022ab142490, Zm00022ab142510, Zm00022ab142520, Zm00022ab142530, Zm00022ab143710, Zm00022ab151030, Zm00022ab153580, Zm00022ab156010, Zm00022ab157630, Zm00022ab157640, Zm00022ab157650, Zm00022ab157660, Zm00022ab158600, Zm00022ab163820, Zm00022ab169050, Zm00022ab169090, Zm00022ab169830, Zm00022ab175400, Zm00022ab198270, Zm00022ab207130, Zm00022ab207850, Zm00022ab221170, Zm00022ab230340, Zm00022ab233340, Zm00022ab243020, Zm00022ab243580, Zm00022ab245420, Zm00022ab246870, Zm00022ab247770, Zm00022ab260560, Zm00022ab261030, Zm00022ab261040, Zm00022ab271260, Zm00022ab271630, Zm00022ab277190, Zm00022ab282100, Zm00022ab284620, Zm00022ab286080, Zm00022ab290120, Zm00022ab290220, Zm00022ab292800, Zm00022ab303260, Zm00022ab305250, Zm00022ab310820, Zm00022ab321500, Zm00022ab327190, Zm00022ab327200, Zm00022ab327780, Zm00022ab340490, Zm00022ab349210, Zm00022ab351400, Zm00022ab360480, Zm00022ab361690, Zm00022ab362730, Zm00022ab368820, Zm00022ab376000, Zm00022ab383370, Zm00022ab390460, Zm00022ab398840, Zm00022ab408160, Zm00022ab408170, Zm00022ab410090, Zm00022ab410110, Zm00022ab410120, Zm00022ab410130, Zm00022ab417390, Zm00022ab424500, Zm00022ab425710, Zm00022ab440620, Zm00022ab450050, Zm00022ab053910, Zm00022ab100570, Zm00022ab189480, Zm00022ab209280, Zm00022ab219790

Identifier: CAMALEXIN-SYN
Pathway class: Indole Phytoalexin Biosynthesis
Evidence in the reference record: experimental
References: PMID 15148388, 9046593, 16766671, 17073786

Summary (from the reference record of this pathway):
Camalexin is the main phytoalexin in Arabidopsis. It is involved in plant defense and has cancer-preventive property. The accumulation of camalexin in Arabidopsis is induced by a variety of microorganisms including bacteria, fungi and oomycetes. Camalexin was previously proposed to be derived from indole-3-carboxaldehyde, independent of tryptophan. Recently, genetic evidence showed that camalexin is directly derived from tryptophan via indole-3-acetaldoxime, a branch point metabolite that also leads to the biosynthesis of secondary metabolites glucosinolates (glucosinolate biosynthesis from tryptophan) and the plant hormone IAA (IAA biosynthesis I). Double-mutants of CYP79B2 and CYP79B3 were devoid of camalexin [PMID 15148388]. Indole-3-acetaldoxime is consequently converted to indole-3-acetonitrile (IAN) by CYP71A13 [PMID 17573535]. In vivo feeding experiments suggested that the thiazole ring of camalexin is derived from cysteine [PMID 9046593]. The exact steps of the thiazole ring formation remained elusive until recently. In a metabolomics study, the IAN conjugate Cys(IAN) was found to be an intermediate of camalexin biosynthesis. The formation of Cys(IAN) possibly proceeds via intermediates γGluCYs(IAN)Gly and γGluCYs(IAN). Accumulation of these three compounds was detected in CYP71B15 mutants in an in vivo feeding experiment [PMID 19567707]. CYP71B15 was previously shown to catalyze the last step of camalexin biosynthesis, converting dihydrocamalexin (DHCA) to camalexin. CYP71B15 is a novel plant enzyme in that it is the only known cytochrome P450 in plants results in simultaneous decarboxylation and introduction of a C-C double bond [PMID 16766671]. More interestingly, CYP71B15 is recently found a multifunctional enzyme that also catalyzes the NADPH-dependent conversions of Cys(IAN) to DHCA [PMID 19567706]. During the conversion of one molecule Cys(IAN) to DHCA, one molecule of cyanide is released. In planta accumulation of cyanide may shut down the CYP P450 catalyzed camalexin biosynthesis process and thus cyanide is possibly detoxified via the cyanide detoxification pathway (cyanide detoxification). The biosynthetic pathway is coordinately induced, strictly localized to the site of pathogen infection [PMID 17073786].
